A KEGG organism pathway
Organism: Corynebacterium simulans (Prokaryotes > Bacteria > Actinomycetota > Corynebacterium)
Projected from a reference pathway through KEGG orthologs, so not all of it need apply to this organism.

Reaction sequence 1 (genes listed for only part of it):
(1) GTP => 2,5-Diamino-6-(5-phospho-D-ribosylamino)pyrimidin-4(3H)-one. GTP + 4 H2O <=> Formate + 2,5-Diamino-6-(5-phospho-D-ribosylamino)pyrimidin-4(3H)-one + 2 Orthophosphate (R00425, EC 3.5.4.25). Catalysed by 3,4-dihydroxy 2-butanone 4-phosphate synthase / GTP cyclohydrolase II: ribA (WM42_0159).
(2) 2,5-Diamino-6-(5-phospho-D-ribosylamino)pyrimidin-4(3H)-one => 5-Amino-6-(5'-phosphoribosylamino)uracil. 2,5-Diamino-6-(5-phospho-D-ribosylamino)pyrimidin-4(3H)-one + H2O <=> 5-Amino-6-(5'-phosphoribosylamino)uracil + Ammonia (R03459, EC 3.5.4.26). Catalysed by diaminohydroxyphosphoribosylaminopyrimidine deaminase / 5-amino-6-(5-phosphoribosylamino)uracil reductase: ribD (WM42_0161).
(3) 5-Amino-6-(5'-phosphoribosylamino)uracil => 5-Amino-6-(5'-phospho-D-ribitylamino)uracil. 5-Amino-6-(5'-phospho-D-ribitylamino)uracil + NADP+ <=> 5-Amino-6-(5'-phosphoribosylamino)uracil + NADPH + H+ (R03458, EC 1.1.1.193). Catalysed by diaminohydroxyphosphoribosylaminopyrimidine deaminase / 5-amino-6-(5-phosphoribosylamino)uracil reductase: ribD.
(4) 5-Amino-6-(5'-phospho-D-ribitylamino)uracil => 5-Amino-6-(1-D-ribitylamino)uracil. Reaction R07280. No gene is listed for this step.
(5) New starting compound: D-Ribulose 5-phosphate => L-3,4-Dihydroxybutan-2-one 4-phosphate. D-Ribulose 5-phosphate <=> L-3,4-Dihydroxybutan-2-one 4-phosphate + Formate (R07281, EC 4.1.99.12). Catalysed by 3,4-dihydroxy 2-butanone 4-phosphate synthase / GTP cyclohydrolase II: ribA.
(6) 5-Amino-6-(1-D-ribitylamino)uracil + L-3,4-Dihydroxybutan-2-one 4-phosphate => 6,7-Dimethyl-8-(D-ribityl)lumazine. 5-Amino-6-(1-D-ribitylamino)uracil + L-3,4-Dihydroxybutan-2-one 4-phosphate <=> 6,7-Dimethyl-8-(D-ribityl)lumazine + 2 H2O + Orthophosphate (R04457, EC 2.5.1.78). Catalysed by 6,7-dimethyl-8-ribityllumazine synthase: ribH (WM42_0158).
(7) 6,7-Dimethyl-8-(D-ribityl)lumazine => Riboflavin. 2 6,7-Dimethyl-8-(D-ribityl)lumazine <=> Riboflavin + 5-Amino-6-(1-D-ribitylamino)uracil (R00066, EC 2.5.1.9). Catalysed by riboflavin synthase: ribE (WM42_0160).
(8) Riboflavin => FMN. ATP + Riboflavin <=> ADP + FMN (R00549, EC 2.7.1.26). Catalysed by riboflavin kinase / FMN adenylyltransferase: ribF (WM42_2427).
(9) FMN => FAD. ATP + FMN <=> Diphosphate + FAD (R00161, EC 2.7.7.2). Catalysed by riboflavin kinase / FMN adenylyltransferase: ribF.

Further reactions:
* FMN => Reduced FMN. Reduced FMN + NADP+ <=> FMN + NADPH + H+ (R05706, EC 1.5.1.38). Catalysed by FMN reductase: WM42_2584.

Compounds on the reference map, across all species:
FAD; GTP; FMN; D-Ribulose 5-phosphate; Dimethylallyl diphosphate; Riboflavin; Ribitol; Reduced riboflavin; 5-Amino-6-(5'-phosphoribosylamino)uracil; 2,5-Diamino-6-(5-phospho-D-ribosylamino)pyrimidin-4(3H)-one; FADH2; Prenol; Lumichrome; Reduced FMN; Dimethylbenzimidazole; 6,7-Dimethyl-8-(D-ribityl)lumazine; 5-Amino-6-(5'-phospho-D-ribitylamino)uracil; 5-Amino-6-(1-D-ribitylamino)uracil; 7-Hydroxy-6-methyl-8-ribityllumazine; L-3,4-Dihydroxybutan-2-one 4-phosphate; 2-Amino-5-formylamino-6-(5-phospho-D-ribosylamino)pyrimidin-4(3H)-one; 2,5-Diamino-6-(5-phospho-D-ribitylamino)pyrimidin-4(3H)-one; Dimethylallyl phosphate; Prenylated FMNH2

The pathway described above: Riboflavin metabolism - Corynebacterium simulans
KEGG pathway csp00740
Class: Metabolism > Metabolism of cofactors and vitamins

Related pathways:
* Pentose phosphate pathway; Pentose and glucuronate interconversions; Purine metabolism; Porphyrin metabolism; Terpenoid backbone biosynthesis
